# Novobiocin biosynthesis - Candidatus Sulfuricurvum sp. RIFRC-1
KEGG pathway sulr00401
Organism: Candidatus Sulfuricurvum sp. RIFRC-1 (Prokaryotes > Bacteria > Campylobacterota > Sulfuricurvum)
The steps and any description are KEGG's general ones. This genome's genes are matched to them by orthology.
Class: Metabolism > Biosynthesis of other secondary metabolites

Reactions:
* L-Tyrosine <=> 3-(4-Hydroxyphenyl)pyruvate. L-Tyrosine + 2-Oxoglutarate <=> 3-(4-Hydroxyphenyl)pyruvate + L-Glutamate (R00734, EC 2.6.1.1, 2.6.1.9). Catalysed by aspartate aminotransferase: B649_05330; histidinol-phosphate aminotransferase: B649_09160.
* Prephenate => 3-(4-Hydroxyphenyl)pyruvate. Prephenate + NAD+ <=> 3-(4-Hydroxyphenyl)pyruvate + CO2 + NADH + H+ (R01728, EC 1.3.1.12). Catalysed by prephenate dehydrogenase: B649_02115.
